# Protein modification > phosphorylation > CAMK protein kinase superfamily > protein kinase (CDPK)

Organism: Salvia bowleyana
Source: MapMan bin assignment (PLAZA 5.0)

Genes assigned to this bin (16):
- SalBow1G1525
- SalBow1G2228
- SalBow1G6434
- SalBow3G4565
- SalBow5G2765
- SalBow5G2947
- SalBow5G3162
- SalBow5G5413
- SalBow6G2409
- SalBow6G3908
- SalBow6G5063
- SalBow6G5651
- SalBow7G0036
- SalBow7G3636
- SalBow7G4407
- SalBow8G0333

Identifier: 18.4.5.4
Parent bin: Protein modification > phosphorylation > CAMK protein kinase superfamily
